# protease mediated signaling via protease-activated receptor 1

Organism: Pan paniscus
Source: Rat Genome Database Pathway Ontology annotations
Evidence codes: ISO sequence orthology

Protease-activated receptor 1 (PAR1/F2R) is primarily a target of coagulation factor 2, thrombin, but other proteases can prompt or disarm it. PAR1 signaling plays many roles in the immune, cardiovascular and nervous system.

Genes annotated directly (4):
- F2 (coagulation factor II, thrombin): ISO PMID:27126649
- F2R (coagulation factor II thrombin receptor): ISO PMID:23809128
- PROC (protein C, inactivator of coagulation factors Va and VIIIa): ISO PMID:23809128
- PROCR (protein C receptor): ISO PMID:23809128

Identifier: PW:0002607
Parent terms: is a protease mediated signaling pathway
